Tryptophan metabolism in Enterococcus gilvus ATCC BAA 350
Subsystem of AGORA2 Enterococcus gilvus ATCC BAA 350, a genome-scale metabolic model of Enterococcus gilvus ATCC BAA 350, version 2.01. It holds 10 reactions and 9 genes.

1. Acetyl Coenzyme A C-Acetyltransferase (ACACT1r), EC 2.3.1.9
   2 Acetyl-CoA ⇌ Acetoacetyl-CoA + CoA  (cytosol)
   Genes: UKC_RS13770 or UKC_RS13770

2. anthranilate synthase (ANS), EC 4.1.3.27
   chorismate + L-glutamine → anthranilate + L-glutamate + H+ + Pyruvate  (cytosol)
   Genes: UKC_RS04545 and UKC_RS04540

3. anthranilate phosphoribosyltransferase (ANPRT), EC 2.4.2.18
   anthranilate + 5-Phospho-alpha-D-ribose 1-diphosphate → Diphosphate + N-(5-Phospho-D-ribosyl)anthranilate  (cytosol)
   Genes: UKC_RS04535

4. phosphoribosylanthranilate isomerase (PRAI), EC 5.3.1.24
   N-(5-Phospho-D-ribosyl)anthranilate ⇌ 1-(2-Carboxyphenylamino)-1-deoxy-D-ribulose 5-phosphate  (cytosol)
   Genes: UKC_RS04525

5. indole-3-glycerol-phosphate synthase (IGPS), EC 4.1.1.48
   1-(2-Carboxyphenylamino)-1-deoxy-D-ribulose 5-phosphate + H+ → C-(3-Indolyl)-glycerol 3-phosphate + CO2 + H2O  (cytosol)
   Genes: UKC_RS04530

6. tryptophan synthase (indoleglycerol phosphate) (TRPS1), EC 4.2.1.20
   C-(3-Indolyl)-glycerol 3-phosphate + L-serine → Glyceraldehyde 3-phosphate + H2O + L-tryptophan  (cytosol)
   Genes: UKC_RS04520 and UKC_RS04515

7. (1S,2R)-1-C-(indol-3-yl)glycerol 3-phosphate (TRPS3r), EC 4.2.1.20
   C-(3-Indolyl)-glycerol 3-phosphate ⇌ Glyceraldehyde 3-phosphate + Indole  (cytosol)
   Genes: UKC_RS04515 and UKC_RS04520

8. tryptophan synthase (indole) (TRPS2), EC 4.2.1.122, 4.2.1.20
   Indole + L-serine → H2O + L-tryptophan  (cytosol)
   Genes: UKC_RS04515 and UKC_RS04520

9. anthranilate synthase 2 (ANS2), EC 4.1.3.27
   chorismate + Ammonium → anthranilate + H2O + H+ + Pyruvate  (cytosol)
   Genes: UKC_RS04540 and UKC_RS04545

10. 3-Hydroxy-L-Kynurenine Hydrolase (HKYNH), EC 3.7.1.3
   H2O + 3-hydroxy-L-kynurenine → 3-hydroxyanthranilate + L-alanine  (cytosol)
   Genes: UKC_RS04275

Genes: UKC_RS13770, UKC_RS04535, UKC_RS04545, UKC_RS04540, UKC_RS04275, UKC_RS04530, UKC_RS04525, UKC_RS04520, UKC_RS04515